Organism: Colletotrichum trifolii. Proteins placed by automatic annotation (unreviewed entries).

Sub-pathway: CO(2) and NH(3) from urea (urease route)
Step 1 of 1: urease (EC 3.5.1.5). Genes: ure1 (CTRI78_v003265, A0A4R8RJZ3)
  urea + 2 H2O + H(+) = hydrogencarbonate + 2 NH4(+) [RHEA:20557]

Pathway: urea degradation (nitrogen metabolism) in Colletotrichum trifolii.
